Organism: Enterococcus hermanniensis. Proteins placed by automatic annotation (unreviewed entries).

Sub-pathway: 5,6,7,8-tetrahydrofolate from 7,8-dihydrofolate
Step 1 of 1: dihydrofolate reductase (EC 1.5.1.3). Genes: RV04_GL001055 (A0A1L8TQR1)
  (6S)-5,6,7,8-tetrahydrofolate + NADP(+) = 7,8-dihydrofolate + NADPH + H(+) [RHEA:15009]

Pathway: tetrahydrofolate biosynthesis (cofactor biosynthesis) in Enterococcus hermanniensis.
